A KEGG organism pathway
Organism: Sporosarcina sp. P33 (Prokaryotes > Bacteria > Bacilli > Sporosarcina)
The steps and any description are KEGG's general ones. This genome's genes are matched to them by orthology.

## Genes
- SporoP33_03645: 16S ribosomal RNA [K01977]
- SporoP33_05225: 16S ribosomal RNA [K01977]
- SporoP33_06065: 16S ribosomal RNA [K01977]
- SporoP33_07035: 16S ribosomal RNA [K01977]
- SporoP33_09275: 16S ribosomal RNA [K01977]
- SporoP33_09395: 16S ribosomal RNA [K01977]
- SporoP33_09745: 16S ribosomal RNA [K01977]
- SporoP33_09805: 16S ribosomal RNA [K01977]
- SporoP33_03630: 23S ribosomal RNA [K01980]
- SporoP33_05210: 23S ribosomal RNA [K01980]
- SporoP33_06060: 23S ribosomal RNA [K01980]
- SporoP33_07030: 23S ribosomal RNA [K01980]
- SporoP33_09280: 23S ribosomal RNA [K01980]
- SporoP33_09400: 23S ribosomal RNA [K01980]
- SporoP33_09750: 23S ribosomal RNA [K01980]
- SporoP33_09810: 23S ribosomal RNA [K01980]
- rrf (SporoP33_03625): 5S ribosomal RNA [K01985]
- rrf (SporoP33_05205): 5S ribosomal RNA [K01985]
- rrf (SporoP33_06055): 5S ribosomal RNA [K01985]
- rrf (SporoP33_07025): 5S ribosomal RNA [K01985]
- rrf (SporoP33_09285): 5S ribosomal RNA [K01985]
- rrf (SporoP33_09405): 5S ribosomal RNA [K01985]
- rrf (SporoP33_09755): 5S ribosomal RNA [K01985]
- rrf (SporoP33_09815): 5S ribosomal RNA [K01985]
- SporoP33_15060: 30S ribosomal protein S1 [K02945]
- SporoP33_14410: 30S ribosomal protein S2 [K02967]
- SporoP33_07865: 30S ribosomal protein S3 [K02982]
- SporoP33_02430: 30S ribosomal protein S4 [K02986]
- SporoP33_07815: 30S ribosomal protein S5 [K02988]
- SporoP33_09155: 30S ribosomal protein S6 [K02990]
- SporoP33_07915: 30S ribosomal protein S7 [K02992]
- SporoP33_07830: 30S ribosomal protein S8 [K02994]
- SporoP33_07740: 30S ribosomal protein S9 [K02996]
- SporoP33_07900: 30S ribosomal protein S10 [K02946]
- SporoP33_07780: 30S ribosomal protein S11 [K02948]
- SporoP33_07920: 30S ribosomal protein S12 [K02950]
- SporoP33_07785: 30S ribosomal protein S13 [K02952]
- SporoP33_14505: 30S ribosomal protein S15 [K02956]
- rpsP (SporoP33_14145): 30S ribosomal protein S16 [K02959]
- SporoP33_07850: 30S ribosomal protein S17 [K02961]
- SporoP33_09145: 30S ribosomal protein S18 [K02963]
- SporoP33_07875: 30S ribosomal protein S19 [K02965]
- SporoP33_15590: 30S ribosomal protein S20 [K02968]
- SporoP33_15655: 30S ribosomal protein S21 [K02970]
- SporoP33_07950: 50S ribosomal protein L1 [K02863]
- rplB (SporoP33_07880): 50S ribosomal protein L2 [K02886]
- SporoP33_07895: 50S ribosomal protein L3 [K02906]
- SporoP33_07890: 50S ribosomal protein L4 [K02926]
- SporoP33_07835: 50S ribosomal protein L5 [K02931]
- SporoP33_07825: 50S ribosomal protein L6 [K02933]
- SporoP33_09130: 50S ribosomal protein L9 [K02939]
- SporoP33_07945: 50S ribosomal protein L10 [K02864]
- SporoP33_07955: 50S ribosomal protein L11 [K02867]
- rplL (SporoP33_07940): 50S ribosomal protein L7/L12 [K02935]
- SporoP33_07745: 50S ribosomal protein L13 [K02871]
- SporoP33_07845: 50S ribosomal protein L14 [K02874]
- SporoP33_07805: 50S ribosomal protein L15 [K02876]
- SporoP33_07860: 50S ribosomal protein L16 [K02878]
- SporoP33_07770: 50S ribosomal protein L17 [K02879]
- SporoP33_07820: 50S ribosomal protein L18 [K02881]
- rplS (SporoP33_14165): 50S ribosomal protein L19 [K02884]
- SporoP33_02175: 50S ribosomal protein L20 [K02887]
- SporoP33_01400: 50S ribosomal protein L21 [K02888]
- SporoP33_07870: 50S ribosomal protein L22 [K02890]
- SporoP33_07885: 50S ribosomal protein L23 [K02892]
- SporoP33_07840: 50S ribosomal protein L24 [K02895]
- SporoP33_09600: 50S ribosomal protein L25/general stress protein Ctc [K02897]
- SporoP33_01390: 50S ribosomal protein L27 [K02899]
- SporoP33_14075: 50S ribosomal protein L28 [K02902]
- SporoP33_07855: 50S ribosomal protein L29 [K02904]
- SporoP33_07810: 50S ribosomal protein L30 [K02907]
- SporoP33_11440: 50S ribosomal protein L31 [K02909]
- rpmF (SporoP33_13780): 50S ribosomal protein L32 [K02911]
- SporoP33_00125: 50S ribosomal protein L33 [K02913]
- SporoP33_09235: 50S ribosomal protein L34 [K02914]
- rpmI (SporoP33_02180): 50S ribosomal protein L35 [K02916]

The pathway described above: Ribosome - Sporosarcina sp. P33
KEGG pathway spor03010
Class: Genetic Information Processing > Translation
